Organism: Jiangella alkaliphila. Proteins placed by automatic annotation (unreviewed entries).

Sub-pathway: D-ribose 5-phosphate from beta-D-ribopyranose
Step 2 of 2: ribokinase (EC 2.7.1.15). Genes: rbsK (SAMN04488563_5901, A0A1H2LE13), rbsK (SAMN04488563_5915, A0A1H2LE80), rbsK (SAMN04488563_5941, A0A1H2LFI5), rbsK (SAMN04488563_6335, A0A1H2LL17)
  D-ribose + ATP = D-ribose 5-phosphate + ADP + H(+) [RHEA:13697]

Pathway: D-ribose degradation (carbohydrate metabolism) in Jiangella alkaliphila.
